MapMan bin: Coenzyme metabolism > iron-sulfur cluster assembly machinery > mitochondrial ISC system > transfer phase > scaffold protein (NFU4/5)
Species: Micromonas commoda
Database: MapMan bin assignment (PLAZA 5.0)
Identifier: 7.11.2.2.2
Parent bin: Coenzyme metabolism > iron-sulfur cluster assembly machinery > mitochondrial ISC system > transfer phase

Genes assigned to this bin (1):
- MCO10G342
